Solute transport > carrier-mediated transport > DMT superfamily > NST-TPT group > nucleotide sugar transporter (UTR1/5)
Medicago truncatula, MapMan bin assignment (PLAZA 5.0)

Identifier: 24.2.1.1.5
Parent bin: Solute transport > carrier-mediated transport > DMT superfamily > NST-TPT group

Genes assigned to this bin (4):
Medtr2g096300, Medtr4g063040, Medtr5g038900, Medtr7g076310
